A KEGG organism pathway
Organism: Caminicella sporogenes (Prokaryotes > Bacteria > Clostridia > Caminicella)
Derived from the reference map by orthology, which does not show that the pathway is active here.

Reactions:
* L-Tyrosine <=> 3-(4-Hydroxyphenyl)pyruvate. L-Tyrosine + 2-Oxoglutarate <=> 3-(4-Hydroxyphenyl)pyruvate + L-Glutamate (R00734, EC 2.6.1.1, 2.6.1.9). Catalysed by aspartate aminotransferase: QNI18_02465, QNI18_05260, QNI18_10660; histidinol-phosphate aminotransferase: hisC (QNI18_02435).

Name of this pathway: Novobiocin biosynthesis - Caminicella sporogenes
KEGG pathway cspo00401
Class: Metabolism > Biosynthesis of other secondary metabolites
